Molybdopterin biosynthesis in Uruburuella suis 125802

Genome GCF_022870845.1 (Betaproteobacteria); 10 of 12 orthologous groups present.

- ModA, ABC-type molybdate transport system, periplasmic component (COG0725): LVJ78_RS05075 (WP_132954820.1, 249 aa)
- ModB, ABC-type molybdate transport system, permease component (COG4149): LVJ78_RS05085 (WP_132954818.1, 223 aa)
- MoaA, GTP 3',8-cyclase MoaA (COG2896; EC 4.1.99.22): LVJ78_RS00790 (WP_132954849.1, 324 aa)
  GTP + AH2 + S-adenosyl-L-methionine = (8S)-3',8-cyclo-7,8-dihydroguanosine 5'-triphosphate + 5'-deoxyadenosine + L-methionine + A + H(+)
- MoaC, Molybdenum cofactor biosynthesis enzyme MoaC (COG0315; EC 4.6.1.17): LVJ78_RS01680 (WP_132954286.1, 166 aa)
  (8S)-3',8-cyclo-7,8-dihydroguanosine 5'-triphosphate = cyclic pyranopterin phosphate + diphosphate
- MoaE, Molybdopterin synthase catalytic subunit MoaE (COG0314; EC 2.8.1.12): LVJ78_RS05235 (WP_132952490.1, 155 aa)
  2 [molybdopterin-synthase sulfur-carrier protein]-C-terminal-Gly-aminoethanethioate + cyclic pyranopterin phosphate + H2O = molybdopterin + 2 [molybdopterin-synthase sulfur-carrier protein]-C-terminal Gly-Gly + 2 H(+)
- MoaD, Molybdopterin synthase sulfur carrier subunit MoaD (COG1977; EC 2.8.1.12): LVJ78_RS05230 (WP_132952492.1, 82 aa)
  2 [molybdopterin-synthase sulfur-carrier protein]-C-terminal-Gly-aminoethanethioate + cyclic pyranopterin phosphate + H2O = molybdopterin + 2 [molybdopterin-synthase sulfur-carrier protein]-C-terminal Gly-Gly + 2 H(+)
- MobA, Molybdopterin-guanine dinucleotide biosynthesis protein A (COG0746; EC 2.7.7.77): LVJ78_RS05240 (WP_132952488.1, 194 aa)
  Mo-molybdopterin + GTP + H(+) = Mo-molybdopterin guanine dinucleotide + diphosphate
- ThiF, Molybdopterin biosynthesis adenylyltransferase (COG0476; EC 2.7.7.80): LVJ78_RS01675 (WP_132954285.1, 248 aa)
  [molybdopterin-synthase sulfur-carrier protein]-C-terminal Gly-Gly + ATP + H(+) = [molybdopterin-synthase sulfur-carrier protein]-C-terminal Gly-Gly-AMP + diphosphate
- MoeA, Molybdopterin Mo-transferase (COG0303; EC 2.10.1.1): LVJ78_RS05245 (WP_132952486.1, 399 aa)
  adenylyl-molybdopterin + molybdate = Mo-molybdopterin + AMP + H(+)
- MoaB, Molybdopterin adenylyltransferase MoaB/MogA (COG0521; EC 2.7.7.75): LVJ78_RS06855 (WP_132952096.1, 189 aa)
  molybdopterin + ATP + H(+) = adenylyl-molybdopterin + diphosphate
Not found in this genome: ModC (COG4148), MobB (COG1763)
